# Chromatin organisation > nucleosome remodeling > ETL1 chromatin remodeling complex > ATPase component Etl1

Organism: Pisum sativum
Source: MapMan bin assignment (PLAZA 5.0)

Genes assigned to this bin (1):
- Psat6g132040

Identifier: 12.4.6.1
Parent bin: Chromatin organisation > nucleosome remodeling > ETL1 chromatin remodeling complex
